Guanine degradation in Thyridium curvatum

Class: Purine metabolism. Proteins placed by automatic annotation (unreviewed entries).

Sub-pathway: xanthine from guanine
Step 1 of 1: guanine deaminase (EC 3.5.4.3). Genes: E0L32_000743 (A0A507B0G8)
  guanine + H2O + H(+) = xanthine + NH4(+) [RHEA:14665]
